Gut microbiome atlas model msp_1613: Histidine metabolism
Organism: unclassified Selenomonadaceae (metagenomic species pangenome msp_1613)
8 reactions.
The model file names no subsystems; reactions are grouped by the subsystem or pathway that their identifiers have in BiGG, VMH, KEGG or MetaCyc, so a group may be only a fragment of its pathway.

reaction | equation | compartment | EC | gene rule | PMID
rxn00789: 1-(5-Phospho-D-ribosyl)-ATP:pyrophosphate phosphoribosyl-transferase | ATP + PRPP => PPi + Phosphoribosyl-ATP | cytosol | 2.4.2.17 | - | -
rxn02834: Phosphoribosyl-ATP pyrophosphohydrolase | H2O + Phosphoribosyl-ATP => PPi + Phosphoribosyl-AMP | cytosol | 3.6.1.31 | - | -
rxn02835: 1-(5-phospho-D-ribosyl)-AMP 1,6-hydrolase | H2O + Phosphoribosyl-AMP <=> phosphoribosylformiminoaicar-phosphate | cytosol | 3.5.4.19 | - | -
rxn03175: N-(5'-Phospho-D-ribosylformimino)-5-amino-1- | phosphoribosylformiminoaicar-phosphate <=> phosphoribulosylformimino-AICAR-phosphate | cytosol | 5.3.1.16 | - | -
rxn03135: Imidazole-glycerol-3-phosphate synthase | L-Glutamine + phosphoribulosylformimino-AICAR-phosphate => L-Glutamate + H+ + D-erythro-imidazol-glycerol-phosphate + AICAR | cytosol | 2.4.2.-, 4.1.3.-, 4.3.2.10 | - | -
rxn02320: 5-Amino-2-oxopentanoate:2-oxoglutarate aminotransferase | 2-Oxoglutarate + L-histidinol-phosphate <=> L-Glutamate + imidazole acetol-phosphate | cytosol | 2.6.1.9 | - | -
rxn02473: D-erythro-1-(Imidazol-4-yl)glycerol 3-phosphate hydro-lyase | D-erythro-imidazol-glycerol-phosphate => H2O + imidazole acetol-phosphate | cytosol | 4.2.1.19 | - | -
rxn02160: L-Histidinol-phosphate phosphohydrolase | H2O + L-histidinol-phosphate => Phosphate + H+ + L-Histidinol | cytosol | 3.1.3.15 | - | -